PpGpp biosynthesis in Geopseudomonas sagittaria

Class: Purine metabolism. Proteins placed by automatic annotation (unreviewed entries).

Sub-pathway: ppGpp from GDP
Step 1 of 1: guanosine-3',5'-bis(diphosphate) 3'-diphosphatase (EC 3.1.7.2). Genes: SAMN05216229_108138 (A0A1I5UIC5)
  guanosine 3',5'-bis(diphosphate) + H2O = GDP + diphosphate + H(+) [RHEA:14253]
